A KEGG organism pathway
Organism: Encephalitozoon hellem (Eukaryotes > Fungi > Fungi incertae sedis > Microsporidia)
The steps and any description are KEGG's general ones. This genome's genes are matched to them by orthology.

Reactions:
* D-Mannose 1-phosphate <=> GDP-mannose. GTP + D-Mannose 1-phosphate <=> Diphosphate + GDP-mannose (R00885, EC 2.7.7.13). Catalysed by mannose-1-phosphate guanylyltransferase: EHEL_110570.
* D-Glucose 1-phosphate <=> UDP-glucose. UTP + D-Glucose 1-phosphate <=> Diphosphate + UDP-glucose (R00289, EC 2.7.7.9). Catalysed by UTP--glucose-1-phosphate uridylyltransferase: EHEL_030160.

Name of this pathway: O-Antigen nucleotide sugar biosynthesis - Encephalitozoon hellem
KEGG pathway ehe00541
Class: Metabolism > Glycan biosynthesis and metabolism
